Organism: Mus musculus (translated from human by orthology)
Evidence: text mining, prediction, high-throughput screens or automatic expansion of pathway diagrams; not curated as such by hand

Text-mined or predicted regulation:
1. Transcription factors without a cited paper, each regulates transcription of [this gene product]: Cebpa, E2f4, Egr1, Ets1, Fos, Foxa1, Hif1a, Tfap2c, Znf263 [PAZAR, DoRothEA confidence D]; Kmt2a [ReMap, DoRothEA confidence D]; Sp1 [ENCODE-proximal]

Target: Sqle
Identifier: P52019
Protein name: Squalene monooxygenase